One subsystem of EMBL GEMs Serinicoccus chungangensis CD08 5, a genome-scale metabolic model of Serinicoccus chungangensis CD08 5: 6 reactions and 6 genes.
The model file names no subsystems; reactions are grouped by the subsystem or pathway that their identifiers have in BiGG, VMH, KEGG or MetaCyc, so a group may be only a fragment of its pathway.

1. Aldehyde dehydrogenase  formaldehyde  NAD, EC 1.2.1.46
   Formaldehyde + H2O + NAD+ → Formate + 2 H+ + NADH  (cytosol)
   Genes: WP_058889988.1 or WP_058890309.1 or WP_058890815.1

2. BMNMSHS
   Mycothiol (reduced) + Bimane → 2 H+ + Bimane conjugated mycothiol (mtb)  (cytosol)

3. Cys-1D-myo-inositol 2-deoxy-D-glucopyranoside synthase
   ATP + L-Cysteine + 1D-myo-inositol 2-deoxy-D-glucopyranoside → AMP + 2 H+ + Diphosphate + Cys-1D-myo-inositol 2-deoxy-D-glucopyranoside  (cytosol)
   Genes: WP_058891089.1

4. Formyl coa hydrolase, EC 3.1.2.10
   Formyl-CoA + H2O → CoA + Formate + H+  (cytosol)
   Genes: WP_058890929.1

5. MYCTR
   NADP+ + 2 Mycothiol (reduced) ⇌ H+ + NADPH + Mycothiol (oxidized - dimer)  (cytosol)
   Genes: WP_058891683.1

6. MYCTR2
   Oxidized glutathione + 2 Mycothiol (reduced) ⇌ 2 Reduced glutathione + Mycothiol (oxidized - dimer)  (cytosol)
   Genes: WP_058891683.1

Subsystem: Redox Metabolism